Organism: Chondrus crispus
Source: MapMan bin assignment (Mercator4 X4, Ensembl Plants 39)

Genes assigned to this bin (1):
- CHC_T00004631001 (hypothetical protein)

MapMan bin: Cell cycle > mitosis and meiosis > sister chromatid separation > cohesin dissociation > ESP1 separase
Identifier: 13.3.5.4.3
Parent bin: Cell cycle > mitosis and meiosis > sister chromatid separation > cohesin dissociation
